Pathway: Nitrogen metabolism - Enterococcus thailandicus
KEGG pathway eth00910
Organism: Enterococcus thailandicus (Prokaryotes > Bacteria > Bacilli > Enterococcus)
Projected from a reference pathway through KEGG orthologs, so not all of it need apply to this organism.
Class: Metabolism > Energy metabolism

The biological process of the nitrogen cycle is a complex interplay among different microorganisms catalyzing different reactions, where nitrogen is found in various oxidation states ranging from +5 in nitrate to -3 in ammonia. The core nitrogen cycle involves four reduction pathways and two oxidation pathways. Nitrogen fixation is the process of reducing atmospheric molecular nitrogen to ammonia, a biologically useful reduced form incorporated into amino acids and other vital compounds. The ability of fixing atmospheric nitrogen by the nitrogenase enzyme complex is present in restricted prokaryotes (diazotrophs). The other reduction pathways are assimilatory nitrate reduction and dissimilatory nitrate reduction both for conversion to ammonia, and denitrification. Denitrification is a respiration in which nitrate or nitrite is reduced as a terminal electron acceptor under low oxygen or anoxic conditions, producing gaseous nitrogen compounds (N2, NO and N2O) to the atmosphere. The two oxidation pathways are nitrification and anaerobic ammonium oxidation (anammox). Nitrification is the oxidation of ammonia (NH3) with oxygen into nitrite followed by the oxidation of nitrite into nitrate. The first step is performed by ammonia-oxidizing microorganisms (e.g., Nitrosomonas and Nitrosococcus) and the second step by nitrite-oxidizing microorganisms (e.g., Nitrobacter). Anammox is a biochemical process of oxidizing ammonium (NH4+) into dinitrogen gas (N2) using nitrite as an electron acceptor. It occurs in the anammoxosome, a membrane bound compartment inside the cytoplasm, of anammox bacteria (e.g., Planctomycetes).

Reactions
* Carbamoyl phosphate => Carbamate. ATP + Carbamate <=> ADP + Carbamoyl phosphate (R01395, EC 2.7.2.2). Catalysed by carbamate kinase: arcC (CK496_04875).
* Ammonia => L-Glutamine. ATP + L-Glutamate + Ammonia <=> ADP + Orthophosphate + L-Glutamine (R00253, EC 6.3.1.2). Catalysed by glutamine synthetase: glnA (CK496_09280).
* L-Glutamate <=> Ammonia. L-Glutamate + NADP+ + H2O <=> 2-Oxoglutarate + Ammonia + NADPH + H+ (R00248, EC 1.4.1.4). Catalysed by glutamate dehydrogenase (NADP+): CK496_03805.
* CO2 => HCO3-. HCO3- + H+ <=> CO2 + H2O (R10092, EC 4.2.1.1). Catalysed by carbonic anhydrase: CK496_06990; carbonic anhydrase: CK496_09320.
